Organism: Cardamine hirsuta
Source: MapMan bin assignment (PLAZA 5.0)

Component c1 (2):
CARHR148500, CARHR213700

Peptidase component MPP heterodimer (3):
CARHR091690, CARHR076050, CARHR042150

Rieske iron-sulphur component UCR1 (2):
CARHR199990, CARHR200000

Component QCR6 (2):
CARHR015640, CARHR143640

Component QCR7 (3):
CARHR115730, CARHR187770, CARHR240390

Component QCR8 (2):
CARHR207860 CARHR085430

Component QCR9 (1):
CARHR162600

Component QCR10 (1):
CARHR135860

MapMan bin: Cellular respiration > oxidative phosphorylation > cytochrome c reductase complex
Identifier: 2.4.3
Parent bin: Cellular respiration > oxidative phosphorylation
Child terms with annotated genes: Cellular respiration > oxidative phosphorylation > cytochrome c reductase complex > component cytochrome c1 (2); Cellular respiration > oxidative phosphorylation > cytochrome c reductase complex > peptidase component MPP heterodimer (3); Cellular respiration > oxidative phosphorylation > cytochrome c reductase complex > Rieske iron-sulphur component UCR1 (2); Cellular respiration > oxidative phosphorylation > cytochrome c reductase complex > component QCR6 (2); Cellular respiration > oxidative phosphorylation > cytochrome c reductase complex > component QCR7 (3); Cellular respiration > oxidative phosphorylation > cytochrome c reductase complex > component QCR8 (2); Cellular respiration > oxidative phosphorylation > cytochrome c reductase complex > component QCR9 (1); Cellular respiration > oxidative phosphorylation > cytochrome c reductase complex > component QCR10 (1)
